# Olfactory transduction - Chionomys nivalis (European snow vole)
KEGG pathway cnl04740
Organism: Chionomys nivalis (European snow vole) (Eukaryotes > Animals > Mammals > Rodents)
Genes are placed on KEGG's reference pathway by orthology. The organism may not use every step.
Only part of this genome's gene assignments is listed here.
Class: Organismal Systems > Sensory system

Interactions and regulation (reference wiring, genes placed by orthology)
  Gnal/Gnb1/130876612 [GNG7] activates Adcy3.
  Adcy3 activates 3',5'-Cyclic AMP.
  3',5'-Cyclic AMP activates Cnga2.
  Gucy2d activates 3',5'-Cyclic GMP.
  3',5'-Cyclic GMP activates Prkg1/Prkg2 and Cnga3.
  3',5'-Cyclic AMP activates Prkaca/Prkacb.
  Rgs2 inhibits Adcy3.
  3',5'-Cyclic GMP activates Pde2a.
  Calcium cation activates 130873132 [CALM] by binding.
  130873132 [CALM] inhibits Cnga2.
  130873132 [CALM] activates Camk2b group (Camk2b, Camk2g, Camk2a, Camk2d) and Pde1a/Pde1c/Pde1b.
  Camk2b group inhibits Adcy3 by phosphorylation.

Genes
  Grk3 (130870891): beta-adrenergic-receptor kinase [K00910; EC 2.7.11.15]
  Grk2 (130879830): beta-adrenergic-receptor kinase [K00910; EC 2.7.11.15]
  130873132: calmodulin-1-like [K02183]
  Prkaca (130863702): protein kinase A [K04345; EC 2.7.11.11]
  Prkacb (130889394): protein kinase A [K04345; EC 2.7.11.11]
  Arrb1 (130865046): beta-arrestin [K04439]
  Arrb2 (130877780): beta-arrestin [K04439]
  Camk2b (130875433): calcium/calmodulin-dependent protein kinase (CaM kinase) II [K04515; EC 2.7.11.17]
  Camk2g (130884638): calcium/calmodulin-dependent protein kinase (CaM kinase) II [K04515; EC 2.7.11.17]
  Camk2a (130886462): calcium/calmodulin-dependent protein kinase (CaM kinase) II [K04515; EC 2.7.11.17]
  Camk2d (130889692): calcium/calmodulin-dependent protein kinase (CaM kinase) II [K04515; EC 2.7.11.17]
  Gnb1 (130883524): guanine nucleotide-binding protein G(I)/G(S)/G(T) subunit beta-1 [K04536]
  130876612: guanine nucleotide-binding protein G(I)/G(S)/G(O) subunit gamma-7 [K04543]
  Gnal (130886506): guanine nucleotide-binding protein G(olf) subunit alpha [K04633]
  Cnga2 (130868040): cyclic nucleotide gated channel alpha 2 [K04949]
  Cnga3 (130862281): cyclic nucleotide gated channel alpha 3 [K04950]
  Slc8a2 (130865379): solute carrier family 8 (sodium/calcium exchanger) [K05849]
  Slc8a1 (130869784): solute carrier family 8 (sodium/calcium exchanger) [K05849]
  Slc8a3 (130882555): solute carrier family 8 (sodium/calcium exchanger) [K05849]
  Prkg1 (130879118): cGMP-dependent protein kinase 1 [K07376; EC 2.7.11.12]
  Adcy3 (130873203): adenylate cyclase 3 [K08043; EC 4.6.1.1]
  Gucy2d (130877638): guanylate cyclase 2D/E [K12321; EC 4.6.1.2]
  Slc24a4 (130882394): solute carrier family 24 (sodium/potassium/calcium exchanger), member 4 [K13752]
  Pde1a (130864405): calcium/calmodulin-dependent 3',5'-cyclic nucleotide phosphodiesterase [K13755; EC 3.1.4.17]
  Pde1c (130869994): calcium/calmodulin-dependent 3',5'-cyclic nucleotide phosphodiesterase [K13755; EC 3.1.4.17]
  Pde1b (130888460): calcium/calmodulin-dependent 3',5'-cyclic nucleotide phosphodiesterase [K13755; EC 3.1.4.17]
  Rgs2 (130874612): regulator of G-protein signaling 2 [K18154]
  Pde2a (130879167): cGMP-dependent 3',5'-cyclic phosphodiesterase [K18283; EC 3.1.4.17]
  Prkg2 (130876450): cGMP-dependent protein kinase 2 [K19477; EC 2.7.11.12]
